Agmatine biosynthesis in Segatella oris C735

Class: Amine and polyamine biosynthesis. Proteins placed by automatic annotation (unreviewed entries).

Sub-pathway: agmatine from L-arginine
Step 1 of 1: arginine decarboxylase (EC 4.1.1.19). Genes: speA (HMPREF0665_01866, D7NE90)
  L-arginine + H(+) = agmatine + CO2 [RHEA:17641]
